One subsystem of Gut microbiome atlas model msp_0927, a genome-scale metabolic model of unclassified Erysipelatoclostridium (metagenomic species pangenome msp_0927): 5 reactions.
The model file names no subsystems; reactions are grouped by the subsystem or pathway that their identifiers have in BiGG, VMH, KEGG or MetaCyc, so a group may be only a fragment of its pathway.

1. ATP:D-glucose 6-phosphotransferase, EC 2.7.1.1, 2.7.1.2
   ATP + D-Glucose -> ADP + D-glucose-6-phosphate  (cytosol)

2. myo-Inositol:NAD+ 2-oxidoreductase, EC 1.1.1.18
   NADH + H+ + 2-Inosose -> NAD + L-Inositol  (cytosol)

3. 1D-myo-Inositol 3-phosphate phosphahydrolase, EC 3.1.3.25
   H2O + Inositol 3-phosphate -> Phosphate + H+ + L-Inositol  (cytosol)

4. dTDP-4-dehydro-6-deoxy-D-glucose 3,5-epimerase, EC 5.1.3.13
   dTDP-4-oxo-6-deoxy-D-glucose <-> dTDP-4-oxo-L-rhamnose  (cytosol)

5. dTDP-6-deoxy-L-mannose:NADP+ 4-oxidoreductase, EC 1.1.1.133
   NADPH + H+ + dTDP-4-oxo-L-rhamnose -> NADP + dTDP-rhamnose  (cytosol)

Subsystem: Streptomycin biosynthesis